Pathway: Glycerophospholipid metabolism - Phaeoacremonium minimum
KEGG pathway tmn00564
Organism: Phaeoacremonium minimum (Eukaryotes > Fungi > Ascomycetes > Sordariomycetes)
The steps and any description are KEGG's general ones. This genome's genes are matched to them by orthology.
Class: Metabolism > Lipid metabolism

[Phosphatidylcholine (PC) biosynthesis, PE => PC (module M00091, complete in this genome)]
Step 1: Phosphatidylethanolamine => Phosphatidyl-N-methylethanolamine. S-Adenosyl-L-methionine + Phosphatidylethanolamine <=> S-Adenosyl-L-homocysteine + Phosphatidyl-N-methylethanolamine (R02056, EC 2.1.1.17). Catalysed by phosphatidylethanolamine/phosphatidyl-N-methylethanolamine N-methyltransferase: UCRPA7_4659; phosphatidylethanolamine N-methyltransferase: UCRPA7_6839.
Step 2: Phosphatidyl-N-methylethanolamine => Phosphatidyl-N-dimethylethanolamine. S-Adenosyl-L-methionine + Phosphatidyl-N-methylethanolamine <=> S-Adenosyl-L-homocysteine + Phosphatidyl-N-dimethylethanolamine (R03424, EC 2.1.1.71). Catalysed by phosphatidylethanolamine/phosphatidyl-N-methylethanolamine N-methyltransferase: UCRPA7_4659.
Step 3: Phosphatidyl-N-dimethylethanolamine => Phosphatidylcholine. S-Adenosyl-L-methionine + Phosphatidyl-N-dimethylethanolamine <=> S-Adenosyl-L-homocysteine + Phosphatidylcholine (R01320, EC 2.1.1.71). Catalysed by phosphatidylethanolamine/phosphatidyl-N-methylethanolamine N-methyltransferase: UCRPA7_4659.

[Phosphatidylethanolamine (PE) biosynthesis, ethanolamine => PE (module M00092, complete in this genome)]
Step 1: Ethanolamine => Ethanolamine phosphate. ATP + Ethanolamine <=> ADP + Ethanolamine phosphate (R01468, EC 2.7.1.82). Catalysed by ethanolamine kinase: UCRPA7_7633.
Step 2: Ethanolamine phosphate => CDP-ethanolamine. CTP + Ethanolamine phosphate <=> Diphosphate + CDP-ethanolamine (R02038, EC 2.7.7.14). Catalysed by ethanolamine-phosphate cytidylyltransferase: UCRPA7_1040.
Step 3: CDP-ethanolamine => Phosphatidylethanolamine. CDP-ethanolamine + 1,2-Diacyl-sn-glycerol <=> CMP + Phosphatidylethanolamine (R02057, EC 2.7.8.1). Catalysed by ethanolaminephosphotransferase: UCRPA7_3670, UCRPA7_5500.

[Phosphatidylcholine (PC) biosynthesis, choline => PC (module M00090, partly present)]
Step 1: Choline => Choline phosphate. ATP + Choline <=> ADP + Choline phosphate (R01021, EC 2.7.1.32). Catalysed by choline kinase: UCRPA7_5721.
Step 2: Choline phosphate => CDP-choline. CTP + Choline phosphate <=> Diphosphate + CDP-choline (R01890, EC 2.7.7.15). Catalysed by choline-phosphate cytidylyltransferase: UCRPA7_1011.
Step 3: CDP-choline => Phosphatidylcholine. Reaction R01321. No gene is listed for this step.

[Phosphatidylethanolamine (PE) biosynthesis, PA => PS => PE (module M00093, partly present)]
Step 1: Phosphatidate => CDP-diacylglycerol. CTP + Phosphatidate <=> Diphosphate + CDP-diacylglycerol (R01799, EC 2.7.7.41). Catalysed by phosphatidate cytidylyltransferase: UCRPA7_4343.
Step 2: CDP-diacylglycerol => Phosphatidylserine. Reaction R01800. No gene is listed for this step.
Step 3: Phosphatidylserine => Phosphatidylethanolamine. Phosphatidylserine <=> Phosphatidylethanolamine + CO2 (R02055, EC 4.1.1.65). Catalysed by phosphatidylserine decarboxylase: UCRPA7_1571, UCRPA7_311, UCRPA7_7499.

[Further reactions]
Phosphatidylcholine => Phosphatidate. Phosphatidylcholine + H2O <=> Phosphatidate + Choline (R01310, EC 3.1.4.4). Catalysed by phospholipase D1/2: UCRPA7_1019, UCRPA7_7050, UCRPA7_8087.
Phosphatidate => 1,2-Diacyl-sn-glycerol. Phosphatidate + H2O <=> 1,2-Diacyl-sn-glycerol + Orthophosphate (R02239, EC 3.1.3.4). Catalysed by phosphatidate phosphatase LPIN: UCRPA7_6181; diacylglycerol diphosphate phosphatase / phosphatidate phosphatase: UCRPA7_4138.
1,2-Diacyl-sn-glycerol => Diacylglycerylhomoserine. 1,2-Diacyl-sn-glycerol + S-Adenosyl-L-methionine <=> Diacylglycerylhomoserine + 5'-Methylthioadenosine (R09072). Catalysed by betaine lipid synthase: UCRPA7_6160.
Diacylglycerylhomoserine => Diacylglyceryl-N,N,N-trimethylhomoserine. Diacylglycerylhomoserine + 3 S-Adenosyl-L-methionine <=> Diacylglyceryl-N,N,N-trimethylhomoserine + 3 S-Adenosyl-L-homocysteine (R09073). Catalysed by betaine lipid synthase: UCRPA7_6160.
1,2-Diacyl-sn-glycerol => Phosphatidate. CTP + 1,2-Diacyl-sn-glycerol <=> CDP + Phosphatidate (R09944, EC 2.7.1.174). Catalysed by diacylglycerol kinase (CTP): UCRPA7_812.
Phosphatidylcholine => Choline phosphate + 1,2-Diacyl-sn-glycerol. Phosphatidylcholine + H2O <=> 1,2-Diacyl-sn-glycerol + Choline phosphate (R01312, EC 3.1.4.3). Catalysed by phospholipase C: UCRPA7_5181, UCRPA7_7833.
Phosphatidylcholine => 1-Acyl-sn-glycero-3-phosphocholine. Phosphatidylcholine + H2O <=> 1-Acyl-sn-glycero-3-phosphocholine + Fatty acid (R01315, EC 3.1.1.4). Catalysed by TAG lipase / steryl ester hydrolase / phospholipase A2 / LPA acyltransferase: UCRPA7_2155; cytosolic phospholipase A2: UCRPA7_462.
1-Acyl-sn-glycero-3-phosphocholine => Phosphatidylcholine. Acyl-CoA + 1-Acyl-sn-glycero-3-phosphocholine <=> CoA + Phosphatidylcholine (R01318, EC 2.3.1.23). Catalysed by lysophospholipid acyltransferase: UCRPA7_1649.
1-Acyl-sn-glycero-3-phosphocholine => sn-Glycero-3-phosphocholine. 1-Acyl-sn-glycero-3-phosphocholine + H2O <=> sn-Glycero-3-phosphocholine + Fatty acid (R02746, EC 3.1.1.5). Catalysed by lysophospholipid hydrolase: UCRPA7_7907.
sn-Glycero-3-phosphocholine => sn-Glycerol 3-phosphate + Choline. sn-Glycero-3-phosphocholine + H2O <=> Choline + sn-Glycerol 3-phosphate (R01030, EC 3.1.4.46). Catalysed by glycerophosphoryl diester phosphodiesterase: UCRPA7_3807; glycerophosphodiester phosphodiesterase: UCRPA7_5139.
sn-Glycerol 3-phosphate <=> Glycerone phosphate. sn-Glycerol 3-phosphate + NAD+ <=> Glycerone phosphate + NADH + H+ (R00842, EC 1.1.1.8). Catalysed by glycerol-3-phosphate dehydrogenase (NAD+): UCRPA7_6676.
Acylglycerone phosphate => 1-Acyl-sn-glycerol 3-phosphate. 1-Acyl-sn-glycerol 3-phosphate + NADP+ <=> Acylglycerone phosphate + NADPH + H+ (R02756, EC 1.1.1.101). Catalysed by 1-acylglycerone phosphate reductase: UCRPA7_1217, UCRPA7_2550, UCRPA7_3330.
1-Acyl-sn-glycerol 3-phosphate => Phosphatidate. Phosphatidate + CoA <=> 1-Acyl-sn-glycerol 3-phosphate + Acyl-CoA (R02241, EC 2.3.1.51). Catalysed by lysophosphatidate acyltransferase: UCRPA7_379; lysophospholipid acyltransferase: UCRPA7_1649; TAG lipase / steryl ester hydrolase / phospholipase A2 / LPA acyltransferase: UCRPA7_2155; 1-acylglycerol-3-phosphate O-acyltransferase: UCRPA7_8414.
sn-Glycerol 3-phosphate <=> Glycerone phosphate. sn-Glycerol 3-phosphate + FAD <=> Glycerone phosphate + FADH2 (R00848, EC 1.1.5.3). Catalysed by glycerol-3-phosphate dehydrogenase: UCRPA7_157.
sn-Glycerol 3-phosphate => 1-Acyl-sn-glycerol 3-phosphate. sn-Glycerol 3-phosphate + Acyl-CoA <=> 1-Acyl-sn-glycerol 3-phosphate + CoA (R00851, EC 2.3.1.15). Catalysed by glycerol-3-phosphate O-acyltransferase / dihydroxyacetone phosphate acyltransferase: UCRPA7_4674.
2-Acyl-sn-glycero-3-phosphocholine => sn-Glycero-3-phosphocholine. 2-Acyl-sn-glycero-3-phosphocholine + H2O <=> sn-Glycero-3-phosphocholine + Fatty acid (R02747, EC 3.1.1.5). Catalysed by lysophospholipid hydrolase: UCRPA7_7907.
Phosphatidylethanolamine => Phosphatidate. Phosphatidylethanolamine + H2O <=> Ethanolamine + Phosphatidate (R02051, EC 3.1.4.4). Catalysed by phospholipase D1/2: UCRPA7_1019, UCRPA7_7050, UCRPA7_8087.
Phosphatidylethanolamine => Ethanolamine phosphate + 1,2-Diacyl-sn-glycerol. Phosphatidylethanolamine + H2O <=> 1,2-Diacyl-sn-glycerol + Ethanolamine phosphate (R02052, EC 3.1.4.3). Catalysed by phospholipase C: UCRPA7_5181, UCRPA7_7833.
Phosphatidylethanolamine => 1-Acyl-sn-glycero-3-phosphoethanolamine. Phosphatidylethanolamine + H2O <=> 1-Acyl-sn-glycero-3-phosphoethanolamine + Fatty acid (R02053, EC 3.1.1.4). Catalysed by TAG lipase / steryl ester hydrolase / phospholipase A2 / LPA acyltransferase: UCRPA7_2155; cytosolic phospholipase A2: UCRPA7_462.
1-Acyl-sn-glycero-3-phosphoethanolamine => sn-Glycero-3-phosphoethanolamine. 1-Acyl-sn-glycero-3-phosphoethanolamine + H2O <=> Fatty acid + sn-Glycero-3-phosphoethanolamine (R03416, EC 3.1.1.5). Catalysed by lysophospholipid hydrolase: UCRPA7_7907.
sn-Glycero-3-phosphoethanolamine => Ethanolamine + sn-Glycerol 3-phosphate. sn-Glycero-3-phosphoethanolamine + H2O <=> Ethanolamine + sn-Glycerol 3-phosphate (R01470, EC 3.1.4.46). Catalysed by glycerophosphoryl diester phosphodiesterase: UCRPA7_3807; glycerophosphodiester phosphodiesterase: UCRPA7_5139.
1-Acyl-sn-glycero-3-phosphoethanolamine => Phosphatidylethanolamine. Phosphatidylethanolamine + CoA <=> 1-Acyl-sn-glycero-3-phosphoethanolamine + Acyl-CoA (R04480, EC 2.3.1.23). Catalysed by lysophospholipid acyltransferase: UCRPA7_1649.
2-Acyl-sn-glycero-3-phosphoethanolamine => sn-Glycero-3-phosphoethanolamine. 2-Acyl-sn-glycero-3-phosphoethanolamine + H2O <=> Fatty acid + sn-Glycero-3-phosphoethanolamine (R03417, EC 3.1.1.5). Catalysed by lysophospholipid hydrolase: UCRPA7_7907.
CDP-diacylglycerol => Phosphatidylglycerophosphate. CDP-diacylglycerol + sn-Glycerol 3-phosphate <=> CMP + Phosphatidylglycerophosphate (R01801, EC 2.7.8.5). Catalysed by CDP-diacylglycerol---glycerol-3-phosphate 3-phosphatidyltransferase: UCRPA7_3567.
Phosphatidylglycerophosphate => Phosphatidylglycerol. Phosphatidylglycerophosphate + H2O <=> Phosphatidylglycerol + Orthophosphate (R02029, EC 3.1.3.27). Catalysed by phosphatidylglycerophosphatase: UCRPA7_6940.
Phosphatidylglycerol => 1,2-Diacyl-sn-glycerol + 1,2-Diacyl-sn-glycerol. Phosphatidylglycerol + H2O <=> 1,2-Diacyl-sn-glycerol + sn-Glycerol 3-phosphate (R02027, EC 3.1.4.3). Catalysed by phospholipase C: UCRPA7_5181, UCRPA7_7833.
CDP-diacylglycerol + Phosphatidylglycerol => Cardiolipin. Phosphatidylglycerol + CDP-diacylglycerol <=> Cardiolipin + CMP (R02030, EC 2.7.8.41). Catalysed by cardiolipin synthase (CMP-forming): UCRPA7_1643.
Cardiolipin => Monolysocardiolipin. Cardiolipin + H2O <=> Monolysocardiolipin + Fatty acid (R09038, EC 3.1.1.-). Catalysed by cardiolipin-specific phospholipase: UCRPA7_523.
Monolysocardiolipin => Cardiolipin. Acyl-CoA + Monolysocardiolipin <=> CoA + Cardiolipin (R09037, EC 2.3.1.-). Catalysed by monolysocardiolipin acyltransferase: UCRPA7_18.
CDP-diacylglycerol => 1-Phosphatidyl-D-myo-inositol. CDP-diacylglycerol + myo-Inositol <=> CMP + 1-Phosphatidyl-D-myo-inositol (R01802, EC 2.7.8.11). Catalysed by CDP-diacylglycerol--inositol 3-phosphatidyltransferase: UCRPA7_8225.
1-Acylglycerophosphoinositol => 1-Phosphatidyl-D-myo-inositol. Acyl-CoA + 1-Acylglycerophosphoinositol <=> CoA + 1-Phosphatidyl-D-myo-inositol (R09034, EC 2.3.1.-). Catalysed by lysophospholipid acyltransferase: UCRPA7_1649.
1-Acyl-sn-glycero-3-phosphoserine => Phosphatidylserine. Acyl-CoA + 1-Acyl-sn-glycero-3-phosphoserine <=> CoA + Phosphatidylserine (R09035, EC 2.3.1.-). Catalysed by lysophospholipid acyltransferase: UCRPA7_1649.
1-Acyl-sn-glycero-3-phosphoglycerol => Phosphatidylglycerol. Acyl-CoA + 1-Acyl-sn-glycero-3-phosphoglycerol <=> CoA + Phosphatidylglycerol (R09036, EC 2.3.1.-). Catalysed by lysophospholipid acyltransferase: UCRPA7_1649.

[Compounds on the reference map, across all species]
Acyl-CoA; L-Serine; Acetaldehyde; sn-Glycerol 3-phosphate; Glycerone phosphate; Choline; Phosphatidylcholine; Ethanolamine; CDP-diacylglycerol; CDP-choline; Phosphatidylglycerol; Ethanolamine phosphate; Phosphatidylethanolamine; Phosphatidate; CDP-glycerol; CDP-ethanolamine; Choline phosphate; sn-Glycerol 1-phosphate; 1,2-Diacyl-sn-glycerol; sn-Glycero-3-phosphocholine; 1-Acyl-sn-glycerol 3-phosphate; 1-Phosphatidyl-D-myo-inositol; N-Methylethanolamine phosphate; sn-Glycero-3-phosphoethanolamine; Phosphatidyl-N-methylethanolamine; Acetylcholine; Phosphatidylserine; Acylglycerone phosphate; 1-Acylglycerophosphoinositol; L-Serine-phosphoethanolamine; Phosphatidylglycerophosphate; 2-Acyl-sn-glycerol 3-phosphate; 1-Acyl-sn-glycero-3-phosphocholine; 2-Acyl-sn-glycero-3-phosphocholine; Phosphatidyl-N-dimethylethanolamine; 1-Acyl-sn-glycero-3-phosphoethanolamine; 3-(O-Geranylgeranyl)-sn-glycerol 1-phosphate; 2,3-Bis-(O-geranylgeranyl)-sn-glycerol 1-phosphate; 2-Acyl-sn-glycero-3-phosphoethanolamine; 2-Acyl-sn-glycero-3-phosphoserine; Aminoacyl-phosphatidylglycerol; Cardiolipin; Triethanolamine; Diethanolamine; Phosphodimethylethanolamine; CDP-2,3-bis-(O-geranylgeranyl)-sn-glycerol; 1-Acyl-sn-glycero-3-phosphoserine; 1-Acyl-sn-glycero-3-phosphoglycerol; Monolysocardiolipin; Diacylglycerylhomoserine; Diacylglyceryl-N,N,N-trimethylhomoserine; 2,3-Bis-(O-geranylgeranyl)-sn-glycero-1-phospho-L-serine; 2,3-Bis-(O-phytanyl)-sn-glycerol 1-phosphate; Heptaprenylglyceryl phosphate; Heptaprenylglycerol; Diacetylheptaprenylglycerol

[Modules complete in this genome]
Phosphatidylcholine (PC) biosynthesis, PE => PC (M00091)
Phosphatidylethanolamine (PE) biosynthesis, ethanolamine => PE (M00092)

[Related pathways]
Glycolysis / Gluconeogenesis; Glycine, serine and threonine metabolism; Glycerolipid metabolism; Inositol phosphate metabolism; Glycosylphosphatidylinositol (GPI)-anchor biosynthesis; Ether lipid metabolism; Pyruvate metabolism
